# Oxidative phosphorylation - Rubripirellula lacrimiformis
KEGG pathway rlc00190
Organism: Rubripirellula lacrimiformis (Prokaryotes > Bacteria > Planctomycetota > Rubripirellula)
Projected from a reference pathway through KEGG orthologs, so not all of it need apply to this organism.
Only part of this genome's gene assignments is listed here.
Class: Metabolism > Energy metabolism

Reactions
* Succinate + Quinone => Fumarate + Hydroquinone. Quinone + Succinate <=> Hydroquinone + Fumarate (R02164, EC 1.3.5.1). Catalysed by succinate dehydrogenase flavoprotein subunit: frdA (K227x_36960); succinate dehydrogenase iron-sulfur subunit: frdB (K227x_36950); succinate dehydrogenase cytochrome b subunit: sdhC (K227x_36970).
* Ubiquinone + NADH + H+ => Ubiquinol + NAD+. Ubiquinone + NADH + H+ + 4 H+ <=> Ubiquinol + NAD+ + 4 H+ (R11945, EC 7.1.1.2). Catalysed by NADH-quinone oxidoreductase subunit F: nqo1 (K227x_25840); NADH-quinone oxidoreductase subunit M: ndhD1 (K227x_37600).

Other genes on the map
* ccoP2 (K227x_22190): cytochrome c oxidase cbb3-type subunit III [K00406]
* cydA (K227x_00350): cytochrome bd ubiquinol oxidase subunit I [K00425; EC 7.1.1.7]
* cydB (K227x_00360): cytochrome bd ubiquinol oxidase subunit II [K00426; EC 7.1.1.7]
* K227x_05150: Calcium-transporting ATPase 1 [K01535; EC 7.1.2.1]
* atpB_1 (K227x_21950): F-type H+-transporting ATPase subunit a [K02108]
* atpB_2 (K227x_53900): F-type H+-transporting ATPase subunit a [K02108]
* atpF_1 (K227x_21930): F-type H+-transporting ATPase subunit b [K02109]
* atpF_2 (K227x_53920): F-type H+-transporting ATPase subunit b [K02109]
* atpE_1 (K227x_21940): F-type H+-transporting ATPase subunit c [K02110]
* atpE_2 (K227x_53910): F-type H+-transporting ATPase subunit c [K02110]
* atpA_1 (K227x_21910): F-type H+/Na+-transporting ATPase subunit alpha [K02111; EC 7.1.2.2, 7.2.2.1]
* atpA_2 (K227x_53930): F-type H+/Na+-transporting ATPase subunit alpha [K02111; EC 7.1.2.2, 7.2.2.1]
* atpD_1 (K227x_21890): F-type H+/Na+-transporting ATPase subunit beta [K02112; EC 7.1.2.2, 7.2.2.1]
* atpD_2 (K227x_53860): F-type H+/Na+-transporting ATPase subunit beta [K02112; EC 7.1.2.2, 7.2.2.1]
* atpH (K227x_21920): F-type H+-transporting ATPase subunit delta [K02113]
* K227x_53870: F0F1 ATP synthase subunit epsilon [K02114]
* atpG_1 (K227x_21900): F-type H+-transporting ATPase subunit gamma [K02115]
* atpG_2 (K227x_53940): F-type H+-transporting ATPase subunit gamma [K02115]
* cyoE (K227x_08690): heme o synthase [K02257; EC 2.5.1.141]
* ctaA (K227x_08680): heme a synthase [K02259; EC 1.17.99.9]
* ctaD (K227x_51410): cytochrome c oxidase subunit I [K02274; EC 7.1.1.9]
* ctaC (K227x_51420): cytochrome c oxidase subunit II [K02275; EC 7.1.1.9]

Modules complete in this genome
* Cytochrome c oxidase, prokaryotes (M00155)
* F-type ATPase, prokaryotes and chloroplasts (M00157)
